Cysteine and methionine metabolism - Marinibacterium sp. SX1
KEGG pathway masx00270
Organism: Marinibacterium sp. SX1 (Prokaryotes > Bacteria > Alphaproteobacteria > Marinibacterium)
The steps and any description are KEGG's general ones. This genome's genes are matched to them by orthology.
Only part of this genome's gene assignments is listed here.
Class: Metabolism > Amino acid metabolism

## Methionine degradation (module M00035, partly present)
(1) L-Methionine => S-Adenosyl-L-methionine. Orthophosphate + Diphosphate + S-Adenosyl-L-methionine <=> ATP + L-Methionine + H2O (R00177, EC 2.5.1.6). Catalysed by S-adenosylmethionine synthetase: metK (ACK3BB_19930).
(2) S-Adenosyl-L-methionine => S-Adenosyl-L-homocysteine. Reaction R04858.
(3) S-Adenosyl-L-homocysteine => L-Homocysteine. S-Adenosyl-L-homocysteine + H2O <=> Adenosine + L-Homocysteine (R00192, EC 3.13.2.1). Catalysed by adenosylhomocysteinase: ahcY (ACK3BB_03100).
(4) L-Serine + L-Homocysteine => L-Cystathionine. Reaction R01290.

## Further reactions
(2R)-3-Sulfolactate <=> 3-Sulfopyruvate. (2R)-3-Sulfolactate + NAD+ <=> 3-Sulfopyruvate + NADH + H+ (R07136, EC 1.1.1.37). Catalysed by malate dehydrogenase: mdh (ACK3BB_20275).
